Isopentenyl diphosphate biosynthesis via DXP pathway in Siccibacter turicensis

Class: Isoprenoid biosynthesis. Proteins placed by automatic annotation (unreviewed entries).

Sub-pathway: isopentenyl diphosphate from 1-deoxy-D-xylulose 5-phosphate
Step 1 of 6: 1-deoxy-D-xylulose-5-phosphate reductoisomerase (EC 1.1.1.267). Genes: dxr (C7G83_15425, A0A2P8VHE1)
  2-C-methyl-D-erythritol 4-phosphate + NADP(+) = 1-deoxy-D-xylulose 5-phosphate + NADPH + H(+) [RHEA:13717]
Step 2 of 6: 2-C-methyl-D-erythritol 4-phosphate cytidylyltransferase (EC 2.7.7.60). Genes: ispD (C7G83_04595, A0A2P8VM48)
  2-C-methyl-D-erythritol 4-phosphate + CTP + H(+) = 4-CDP-2-C-methyl-D-erythritol + diphosphate [RHEA:13429]
Step 3 of 6: 4-(cytidine 5'-diphospho)-2-C-methyl-D-erythritol kinase (EC 2.7.1.148). Genes: ispE (C7G83_08565, A0A2P8VKY2)
  4-CDP-2-C-methyl-D-erythritol + ATP = 4-CDP-2-C-methyl-D-erythritol 2-phosphate + ADP + H(+) [RHEA:18437]
Step 4 of 6: 2-C-methyl-D-erythritol 2,4-cyclodiphosphate synthase (EC 4.6.1.12). Genes: ispF (C7G83_04590, A0A2P8VM49)
  4-CDP-2-C-methyl-D-erythritol 2-phosphate = 2-C-methyl-D-erythritol 2,4-cyclic diphosphate + CMP [RHEA:23864]
Step 5 of 6: (E)-4-hydroxy-3-methylbut-2-enyl-diphosphate synthase (flavodoxin) (EC 1.17.7.3). Genes: ispG (C7G83_10170, A0A2P8VIX7)
  (2E)-4-hydroxy-3-methylbut-2-enyl diphosphate + oxidized [flavodoxin] + H2O + 2 H(+) = 2-C-methyl-D-erythritol 2,4-cyclic diphosphate + reduced [flavodoxin] [RHEA:43604]
Step 6 of 6: 4-hydroxy-3-methylbut-2-enyl diphosphate reductase (EC 1.17.7.4). Genes: ispH (C7G83_14705, A0A2P8VID1)
  isopentenyl diphosphate + 2 oxidized [2Fe-2S]-[ferredoxin] + H2O = (2E)-4-hydroxy-3-methylbut-2-enyl diphosphate + 2 reduced [2Fe-2S]-[ferredoxin] + 2 H(+) [RHEA:24488]
  dimethylallyl diphosphate + 2 oxidized [2Fe-2S]-[ferredoxin] + H2O = (2E)-4-hydroxy-3-methylbut-2-enyl diphosphate + 2 reduced [2Fe-2S]-[ferredoxin] + 2 H(+) [RHEA:24825]
